Fzd10
Organism: Rattus norvegicus (translated from human by orthology)
Identifier: A0A8I5ZWS0

Regulation collected from pathway and interaction resources:
A6IB96 activates Fzd10 [CellCall, CellTalkDB, EMBRACE, Fantom5, NetPath, Ramilowski2015, STRING, Wang, connectomeDB2020, iTALK; PMID 18567805, 12857724]
A6HJT0 activates Fzd10 [CellCall, Wang, connectomeDB2020; PMID 28733458]
A6ID98 acts on Fzd10 [Cellinker, EMBRACE, Fantom5, Ramilowski2015, connectomeDB2020, iTALK, talklr; PMID 19188438]
A6KCA8 activates Fzd10 [CellCall, KEGG, Wang, connectomeDB2020; PMID 24599775]
Wnt3a activates Fzd10 [CellCall, Wang, connectomeDB2020; PMID 24599775]
Wnt7b activates Fzd10 [CellCall, CellTalkDB, EMBRACE, Fantom5, HPMR, NetPath, Ramilowski2015, SIGNOR, STRING, Wang, connectomeDB2020, iTALK; PMID 15923619]
Wnt9a activates Fzd10 [CellCall, Wang, connectomeDB2020; PMID 28733458]
Signalling regulators without a cited paper, each activates Fzd10: A0A0G2JZF4, A6HJT1, A6J2U6, A6JVW3, Wnt10b, Wnt2b, Wnt4, Wnt6, Wnt8b [Wang]; A6I6F2, Wnt5a [CellCall, CellChatDB, KEGG, Wang]; A6IE62 [KEGG, Wang]; A6J6R2 [CellChatDB-cofactors]; A6JRM7, Ryk [CellChatDB-cofactors, KEGG]; Bambi [KEGG]; Wnt5b [CellCall, CellChatDB, Wang]
Signalling regulators without a cited paper, each inhibits Fzd10: A6IW39, A6JHB1, Sfrp2, Sfrp4 [Wang]; Frzb, Wdpcp [KEGG]; Znrf3 [KEGG, KEGG-MEDICUS]
Binding partners, no direction known: Lrp6 [KEGG, Wang]